Pyruvate metabolism - Leishmania major
KEGG pathway lma00620
Organism: Leishmania major (Eukaryotes > Protists > Euglenozoa > Kinetoplasts)
Projected from a reference pathway through KEGG orthologs, so not all of it need apply to this organism.
Class: Metabolism > Carbohydrate metabolism

Pyruvate oxidation, pyruvate => acetyl-CoA (module M00307, complete in this genome)
Step 1: Pyruvate + Thiamin diphosphate => 2-(alpha-Hydroxyethyl)thiamine diphosphate. Pyruvate + Thiamin diphosphate <=> 2-(alpha-Hydroxyethyl)thiamine diphosphate + CO2 (R00014, EC 1.2.4.1). Catalysed by pyruvate dehydrogenase E1 component subunit alpha: LMJF_18_1380; pyruvate dehydrogenase E1 component subunit beta: LMJF_25_1710.
Step 2: 2-(alpha-Hydroxyethyl)thiamine diphosphate + Enzyme N6-(lipoyl)lysine <=> [Dihydrolipoyllysine-residue acetyltransferase] S-acetyldihydrolipoyllysine + Thiamin diphosphate (R03270, EC 1.2.4.1). Catalysed by pyruvate dehydrogenase E1 component subunit alpha: LMJF_18_1380; pyruvate dehydrogenase E1 component subunit beta: LMJF_25_1710.
Step 3: [Dihydrolipoyllysine-residue acetyltransferase] S-acetyldihydrolipoyllysine <=> Acetyl-CoA + Enzyme N6-(dihydrolipoyl)lysine. Acetyl-CoA + Enzyme N6-(dihydrolipoyl)lysine <=> CoA + [Dihydrolipoyllysine-residue acetyltransferase] S-acetyldihydrolipoyllysine (R02569, EC 2.3.1.12). Catalysed by pyruvate dehydrogenase E2 component (dihydrolipoyllysine-residue acetyltransferase): LMJF_21_0550, LMJF_36_2660.
* Alternative to steps 1-3: Pyruvate => Acetyl-CoA. Pyruvate + CoA + NAD+ <=> Acetyl-CoA + CO2 + NADH + H+ (R00209, EC 1.2.1.104). Catalysed by pyruvate dehydrogenase E1 component subunit alpha: LMJF_18_1380; pyruvate dehydrogenase E1 component subunit beta: LMJF_25_1710; dihydrolipoyl dehydrogenase: LMJF_31_2650, GCVL-2 (LMJF_32_3310), LMJF_31_2640, GCVL-1 (LMJF_29_1830); pyruvate dehydrogenase E2 component (dihydrolipoyllysine-residue acetyltransferase): LMJF_21_0550, LMJF_36_2660.
Step 4: Enzyme N6-(dihydrolipoyl)lysine <=> Enzyme N6-(lipoyl)lysine. Enzyme N6-(dihydrolipoyl)lysine + NAD+ <=> Enzyme N6-(lipoyl)lysine + NADH + H+ (R07618, EC 1.8.1.4). Catalysed by dihydrolipoyl dehydrogenase: LMJF_31_2650, GCVL-2, LMJF_31_2640, GCVL-1.

Further reactions
* Pyruvate <=> Phosphoenolpyruvate. ATP + Pyruvate + Orthophosphate <=> AMP + Phosphoenolpyruvate + Diphosphate (R00206, EC 2.7.9.1). Catalysed by pyruvate, orthophosphate dikinase: LMJF_11_1000.
* Oxaloacetate <=> (S)-Malate. (S)-Malate + NAD+ <=> Oxaloacetate + NADH + H+ (R00342, EC 1.1.1.37). Catalysed by malate dehydrogenase: cMDH (LMJF_28_2860); malate dehydrogenase: mMDH (LMJF_34_0160), LMJF_34_0140, LMJF_34_0130, gMDH (LMJF_19_0710), LMJF_34_0150.
* Phosphoenolpyruvate => Pyruvate. ATP + Pyruvate <=> ADP + Phosphoenolpyruvate (R00200, EC 2.7.1.40). Catalysed by pyruvate kinase: LMJF_35_0020, LMJF_35_0030.
* Acetyl phosphate => Acetate. Acetyl phosphate + H2O <=> Acetate + Orthophosphate (R00317, EC 3.6.1.7). Catalysed by acylphosphatase: LMJF_25_1960.
* Acetate <=> Acetyl adenylate. ATP + Acetate <=> Diphosphate + Acetyl adenylate (R00316, EC 6.2.1.1). Catalysed by acetyl-CoA synthetase: LMJF_23_0710, LMJF_23_0540.
* Acetyl adenylate <=> Acetyl-CoA. Acetyl adenylate + CoA <=> AMP + Acetyl-CoA (R00236, EC 6.2.1.1). Catalysed by acetyl-CoA synthetase: LMJF_23_0710, LMJF_23_0540.
* (S)-Malate <=> Pyruvate. (S)-Malate + NAD+ <=> Pyruvate + CO2 + NADH + H+ (R00214, EC 1.1.1.38). Catalysed by malate dehydrogenase (oxaloacetate-decarboxylating): LMJF_24_0770.
* Acetyl-CoA => Malonyl-CoA. ATP + Acetyl-CoA + HCO3- <=> ADP + Orthophosphate + Malonyl-CoA (R00742, EC 6.4.1.2). Catalysed by acetyl-CoA carboxylase / biotin carboxylase 1: LMJF_31_2970.
* (R)-Lactate => Pyruvate. (R)-Lactate + 2 Ferricytochrome c <=> Pyruvate + 2 Ferrocytochrome c + 2 H+ (R00197, EC 1.1.2.4). Catalysed by D-lactate dehydrogenase (cytochrome): LMJF_27_2020, LMJF_29_0280.
* Oxaloacetate <=> Phosphoenolpyruvate. ATP + Oxaloacetate <=> ADP + Phosphoenolpyruvate + CO2 (R00341, EC 4.1.1.49). Catalysed by phosphoenolpyruvate carboxykinase (ATP): LMJF_27_1805, LMJF_27_1810.
* Phosphoenolpyruvate => Pyruvate. Nucleoside triphosphate + Pyruvate <=> NDP + Phosphoenolpyruvate (R02320, EC 2.7.1.40). Catalysed by pyruvate kinase: LMJF_35_0020, LMJF_35_0030.
* (S)-Malate <=> Fumarate. (S)-Malate <=> Fumarate + H2O (R01082, EC 4.2.1.2). Catalysed by fumarate hydratase, class I: LMJF_24_0320, LMJF_29_1960.
* Ethanol <=> Acetaldehyde. Ethanol + NADP+ <=> Acetaldehyde + NADPH + H+ (R00746, EC 1.1.1.2). Catalysed by alcohol dehydrogenase (NADP+): LMJF_23_0360.
* Acetaldehyde <=> Acetate. Acetaldehyde + NAD+ + H2O <=> Acetate + NADH + H+ (R00710, EC 1.2.1.3). Catalysed by aldehyde dehydrogenase (NAD+): ALDH2 (LMJF_25_1120).
* (R)-S-Lactoylglutathione => (R)-Lactate. (R)-S-Lactoylglutathione + H2O <=> Glutathione + (R)-Lactate (R01736, EC 3.1.2.6). Catalysed by hydroxyacylglutathione hydrolase: LMJF_12_0220.
* (R)-S-Lactoylglutathione <=> Methylglyoxal. (R)-S-Lactoylglutathione <=> Glutathione + Methylglyoxal (R02530, EC 4.4.1.5). Catalysed by lactoylglutathione lyase: GLO1 (LMJF_35_3010).

Modules complete in this genome
* Pyruvate oxidation, pyruvate => acetyl-CoA (M00307)
